Enterobacterial common antigen biosynthesis in Photorhabdus namnaonensis

Class: Bacterial outer membrane biogenesis. Proteins placed by automatic annotation (unreviewed entries).

Member: dTDP-4-amino-4,6-dideoxygalactose transaminase (EC 2.6.1.59). Genes: rffA (Phpb_00440, A0A1B8YMV3)
  dTDP-4-amino-4,6-dideoxy-alpha-D-galactose + 2-oxoglutarate = dTDP-4-dehydro-6-deoxy-alpha-D-glucose + L-glutamate [RHEA:10368]
Member: UDP-N-acetylglucosamine 2-epimerase (non-hydrolyzing) (EC 5.1.3.14). Genes: wecB (Phpb_00435, A0A1B8YMT7)
  UDP-N-acetyl-alpha-D-glucosamine = UDP-N-acetyl-alpha-D-mannosamine [RHEA:17213]
Member: UDP-N-acetyl-D-mannosamine dehydrogenase (EC 1.1.1.336). Genes: wbpA_2 (Phpb_00436, A0A1B8YMX9)
  UDP-N-acetyl-alpha-D-mannosamine + 2 NAD(+) + H2O = UDP-N-acetyl-alpha-D-mannosaminouronate + 2 NADH + 3 H(+) [RHEA:25780]
Member: UDP-N-acetylglucosamine--undecaprenyl-phosphate N-acetylglucosaminephosphotransferase (EC 2.7.8.33). Genes: wecA_2 (Phpb_00433, A0A1B8YMU0)
  di-trans,octa-cis-undecaprenyl phosphate + UDP-N-acetyl-alpha-D-glucosamine = N-acetyl-alpha-D-glucosaminyl-di-trans,octa-cis-undecaprenyl diphosphate + UMP [RHEA:28090]
Member: lipopolysaccharide N-acetylmannosaminouronosyltransferase (EC 2.4.1.180). Genes: wecG (Phpb_00444, A0A1B8YMU3)
  UDP-N-acetyl-alpha-D-mannosaminouronate + N-acetyl-alpha-D-glucosaminyl-di-trans,octa-cis-undecaprenyl diphosphate = beta-D-ManNAcA-(1->4)-alpha-D-GlcNAc-di-trans,octa-cis-undecaprenyl diphosphate + UDP + H(+) [RHEA:28366]
Member: TDP-N-acetylfucosamine:lipid II N-acetylfucosaminyltransferase (EC 2.4.1.325). Genes: wecF (Phpb_00442, A0A1B8YN69)
  beta-D-ManNAcA-(1->4)-alpha-D-GlcNAc-di-trans,octa-cis-undecaprenyl diphosphate + dTDP-4-acetamido-4,6-dideoxy-alpha-D-galactose = alpha-D-FucNAc4-(1->4)-beta-D-ManNAcA-(1->4)-D-GlcNAc-undecaprenyl diphosphate + dTDP + H(+) [RHEA:28759]
Member: dTDP-4-amino-4,6-dideoxy-D-galactose acyltransferase (EC 2.3.1.210). Genes: wecD (Phpb_00439, A0A1B8YMU8)
  dTDP-4-amino-4,6-dideoxy-alpha-D-galactose + acetyl-CoA = dTDP-4-acetamido-4,6-dideoxy-alpha-D-galactose + CoA + H(+) [RHEA:34443]
Other members. Genes: wzzE (Phpb_00434, A0A1B8YMT4), wzyE (Phpb_00443, A0A1B8YMU9), wzxE (Phpb_00441, A0A1B8YN23)
